Cyanate degradation

Organism: Triticum turgidum
Source: Plant Reactome R-TTU-1119586; GO: cyanate catabolic process (GO:0009440)

Inferred computationally, by protein orthology, from the curated rice pathway; names of forms and residue numbers follow that pathway's proteins.

Part of: Inorganic nutrients metabolism

Steps in order:

Reaction 1: Cyanate lyase
Reaction: HCO3- + cyanate + H+ => CO2 + carbamate
Location: cytosol
Catalysed by: Homologues of Cyanate hydratase (LOC_Os10g33270), cyanate hydratase activity (EC 4.2.1.104)
Where:
  HCO3- = hydrogencarbonate
  Homologues of Cyanate hydratase (LOC_Os10g33270) = any of TRITD4Av1G002060, TRITD4Bv1G172810
Next: step 2

Reaction 2: carbonic anhydrase
Reaction: CO2 + H2O => HCO3-
Location: cytosol
Catalysed by: carbonate dehydratase, carbonate dehydratase activity (EC 4.2.1.1)
Where:
  carbonate dehydratase = any of Homologues of bifunctional monodehydroascorbate reductase and carbonic anhydrasenectarin-3 precursor (LOC_OS04G33660), Homologues of bifunctional monodehydroascorbate reductase and carbonic anhydrasenectarin-3 precursor (LOC_OS08G36630), Homologues of bifunctional monodehydroascorbate reductase and carbonic anhydrasenectarin-3 precursor (LOC_OS12G05730), Homologues of carbonic anhydrase (LOC_OS01G45274), Homologues of carbonic anhydrase (LOC_OS09G28910)
  Homologues of bifunctional monodehydroascorbate reductase and carbonic anhydrasenectarin-3 precursor (LOC_OS04G33660) = any of TRITD2Bv1G147940, TRITD2Av1G179390
  Homologues of bifunctional monodehydroascorbate reductase and carbonic anhydrasenectarin-3 precursor (LOC_OS08G36630) = any of TRITD4Av1G234200, TRITD7Bv1G210410, TRITD7Av1G026490, TRITD7Av1G260760, TRITD7Av1G026450, TRITD4Av1G234120, TRITD7Av1G026260
  Homologues of bifunctional monodehydroascorbate reductase and carbonic anhydrasenectarin-3 precursor (LOC_OS12G05730) = any of TRITD1Av1G230470, TRITD1Bv1G228770
  Homologues of carbonic anhydrase (LOC_OS01G45274) = any of TRITD7Av1G242340, TRITD7Av1G242350, TRITD7Av1G242290, TRITD7Bv1G191070, TRITD7Bv1G191110, TRITD3Bv1G135020, TRITD3Av1G152570
  Homologues of carbonic anhydrase (LOC_OS09G28910) = any of TRITD5Bv1G140310, TRITD5Av1G150860

Members (22): TRITD1Av1G230470, TRITD1Bv1G228770, TRITD2Av1G179390, TRITD2Bv1G147940, TRITD3Av1G152570, TRITD3Bv1G135020, TRITD4Av1G002060, TRITD4Av1G234120, TRITD4Av1G234200, TRITD4Bv1G172810, TRITD5Av1G150860, TRITD5Bv1G140310, TRITD7Av1G026260, TRITD7Av1G026450, TRITD7Av1G026490, TRITD7Av1G242290, TRITD7Av1G242340, TRITD7Av1G242350, TRITD7Av1G260760, TRITD7Bv1G191070, TRITD7Bv1G191110, TRITD7Bv1G210410